One subsystem of AGORA2 Prevotella bryantii B14, a genome-scale metabolic model of Prevotella bryantii B14, version 2.01: 15 reactions and 26 genes.
Reactions are grouped by the subsystem they have in other AGORA2 strains.

1. arabinose-5-phosphate isomerase, EC 5.3.1.13
   D-ribulose 5-phosphate(2-) <=> D-Arabinose 5-phosphate  (cytoplasm)
   Genes: g.3220.peg.534 or g.3220.peg.524 or g.3220.peg.202
   MetaNetX MNXR300

2. L-arabinose isomerase, EC 5.3.1.4
   L-arabinose <=> L-Ribulose  (cytoplasm)
   Genes: g.3220.peg.1568 or g.3220.peg.1826
   MetaNetX MNXR5440

3. D ribose aldose ketose isomerase
   D-ribose <=> D-ribulose  (cytoplasm)
   Genes: g.3220.peg.1874
   MetaNetX MNXR71594

4. glucuronate isomerase (D-glucuronate), EC 5.3.1.12
   D-glucuronate <=> D-Fructuronate  (cytoplasm)
   Genes: g.3220.peg.229
   MetaNetX MNXR2849

5. Mannonate oxidoreductase, EC 1.1.1.57
   D-Mannonate + Nicotinamide adenine dinucleotide <=> D-Fructuronate + proton + Nicotinamide adenine dinucleotide - reduced  (cytoplasm)
   Genes: g.3220.peg.2187
   MetaNetX MNXR3421

6. glucuronate isomerase (D-galacturonate), EC 5.3.1.12
   D-Galacturonate <=> D-Tagaturonate  (cytoplasm)
   Genes: g.3220.peg.229
   MetaNetX MNXR84894

7. tagaturonate reductase, EC 1.1.1.58
   D-Altronate + Nicotinamide adenine dinucleotide <=> proton + Nicotinamide adenine dinucleotide - reduced + D-Tagaturonate  (cytoplasm)
   Genes: g.3220.peg.2223
   MetaNetX MNXR4977

8. lacaldehyde reductase (R-propane-1,2-diol forming), EC 1.1.1.77
   proton + (R)-lactaldehyde + Nicotinamide adenine dinucleotide - reduced <=> (R)-propane-1,2-diol + Nicotinamide adenine dinucleotide  (cytoplasm)
   Genes: g.3220.peg.1032
   MetaNetX MNXR30684

9. D-mannonate hydrolyase, EC 4.2.1.8
   D-Mannonate => 2-Dehydro-3-deoxy-D-gluconate + Water  (cytoplasm)
   Genes: g.3220.peg.2843 or g.3220.peg.2605
   MetaNetX MNXR3617

10. 2-dehydro-3-deoxygluconokinase, EC 2.7.1.178, 2.7.1.45
   2-Dehydro-3-deoxy-D-gluconate + ATP => 2-Dehydro-3-deoxy-D-gluconate 6-phosphate + ADP + proton  (cytoplasm)
   Genes: 752555.5.peg.1443 or 752555.5.peg.513

11. L-ribulose-5-phosphate 3-epimerase
   L-Ribulose 5-phosphate <=> L-Xylulose 5-phosphate  (cytoplasm)
   Genes: 752555.5.2488_38.peg
   MetaNetX MNXR5347

12. L-ribulose-phosphate 4-epimerase, EC 5.1.3.4
   L-Ribulose 5-phosphate <=> D-xylulose 5-phosphate(2-)  (cytoplasm)
   Genes: g.3220.peg.1708 or g.3220.peg.1819
   MetaNetX MNXR4588

13. Rhamnulokinase, EC 2.7.1.5
   ATP + L-xylulose <=> ADP + proton + L-Xylulose 1-phosphate  (cytoplasm)
   Genes: g.3220.peg.1593
   MetaNetX MNXR73818

14. UDPglucoseNAD+ oxidoreductase, EC 1.1.1.22
   Water + 2 Nicotinamide adenine dinucleotide + UDPglucose <=> 3 proton + 2 Nicotinamide adenine dinucleotide - reduced + UDP-D-glucuronate  (cytoplasm)
   Genes: g.3220.peg.2362 or g.3220.peg.1706 or g.3220.peg.1804 or g.3220.peg.2012 or g.3220.peg.2177 or g.3220.peg.2578 or g.3220.peg.1929
   MetaNetX MNXR70030

15. xylose isomerase, EC 5.3.1.5
   aldehydo-D-xylose <=> D-xylulose  (cytoplasm)
   Genes: g.3220.peg.683
   MetaNetX MNXR93714

Subsystem: Pentose and glucuronate interconversions